DUMP biosynthesis in Pantoea alhagi

Class: Pyrimidine metabolism. Proteins placed by automatic annotation (unreviewed entries).

Sub-pathway: dUMP from dCTP (dUTP route)
Step 1 of 2: dCTP deaminase (EC 3.5.4.13). Genes: dcd (B1H58_14470, A0A1W6B7R3)
  dCTP + H2O + H(+) = dUTP + NH4(+) [RHEA:22680]
Step 2 of 2: dUTP diphosphatase (EC 3.6.1.23). Genes: dut (B1H58_08020, A0A1W6B4H4)
  dUTP + H2O = dUMP + diphosphate + H(+) [RHEA:10248]
